A KEGG organism pathway
Organism: Caminicella sporogenes (Prokaryotes > Bacteria > Clostridia > Caminicella)
Projected from a reference pathway through KEGG orthologs, so not all of it need apply to this organism.

## Genes
- QNI18_02310: tRNA-Ile [K14230]
- QNI18_02710: tRNA-Ile [K14230]
- QNI18_03350: tRNA-Met [K14230]
- QNI18_03355: tRNA-Met [K14230]
- QNI18_05220: tRNA-Ile [K14230]
- QNI18_08265: tRNA-Met [K14230]
- QNI18_08270: tRNA-Met [K14230]
- QNI18_08525: tRNA-Met [K14230]
- QNI18_08580: tRNA-Ile [K14230]
- dnaK (QNI18_11180): molecular chaperone DnaK [K04043]
- groL (QNI18_06430): chaperonin GroEL [K04077; EC 5.6.1.7]

Name of this pathway: Integrated stress response (ISR) signaling pathway - Caminicella sporogenes
KEGG pathway cspo04156
Class: Cellular Processes > Cell growth and death
